A KEGG organism pathway
Organism: Arcanobacterium pinnipediorum (Prokaryotes > Bacteria > Actinomycetota > Arcanobacterium)
The steps and any description are KEGG's general ones. This genome's genes are matched to them by orthology.

Reaction sequence 1:
1. Pyruvate + Thiamin diphosphate => 2-(alpha-Hydroxyethyl)thiamine diphosphate. Pyruvate + Thiamin diphosphate <=> 2-(alpha-Hydroxyethyl)thiamine diphosphate + CO2 (R00014, EC 1.2.4.1). Catalysed by pyruvate dehydrogenase E1 component: aceE (NG665_03625).
2. 2-(alpha-Hydroxyethyl)thiamine diphosphate + Enzyme N6-(lipoyl)lysine <=> [Dihydrolipoyllysine-residue acetyltransferase] S-acetyldihydrolipoyllysine + Thiamin diphosphate (R03270, EC 1.2.4.1). Catalysed by pyruvate dehydrogenase E1 component: aceE.
3. [Dihydrolipoyllysine-residue acetyltransferase] S-acetyldihydrolipoyllysine => Acetyl-CoA + Enzyme N6-(dihydrolipoyl)lysine. Acetyl-CoA + Enzyme N6-(dihydrolipoyl)lysine <=> CoA + [Dihydrolipoyllysine-residue acetyltransferase] S-acetyldihydrolipoyllysine (R02569, EC 2.3.1.12). Catalysed by pyruvate dehydrogenase E2 component (dihydrolipoyllysine-residue acetyltransferase): sucB (NG665_03735).
  Alternative to steps 1-3: Pyruvate => Acetyl-CoA. Pyruvate + CoA + NAD+ <=> Acetyl-CoA + CO2 + NADH + H+ (R00209, EC 1.2.1.104). Catalysed by pyruvate dehydrogenase E1 component: aceE; dihydrolipoyl dehydrogenase: lpdA (NG665_03740); pyruvate dehydrogenase E2 component (dihydrolipoyllysine-residue acetyltransferase): sucB.
4. Enzyme N6-(dihydrolipoyl)lysine <=> Enzyme N6-(lipoyl)lysine. Enzyme N6-(dihydrolipoyl)lysine + NAD+ <=> Enzyme N6-(lipoyl)lysine + NADH + H+ (R07618, EC 1.8.1.4). Catalysed by dihydrolipoyl dehydrogenase: lpdA.

Reaction sequence 2 (genes listed for only part of it):
1. Octanoyl-[acp] => [Lipoyl-carrier protein E2]-N6-octanoyl-L-lysine. Reaction R12427. No gene is listed for this step.
2. [Lipoyl-carrier protein E2]-N6-octanoyl-L-lysine => Enzyme N6-(dihydrolipoyl)lysine. [Lipoyl-carrier protein E2]-N6-octanoyl-L-lysine + [Fe-S] cluster scaffold protein carrying a [4Fe-4S]2+ cluster + 2 S-Adenosyl-L-methionine + 2 Reduced [2Fe-2S] ferredoxin + 8 H+ <=> Enzyme N6-(dihydrolipoyl)lysine + [Fe-S] cluster scaffold protein + 2 Hydrogen sulfide + 4 Fe2+ + 2 L-Methionine + 2 5'-Deoxyadenosine + 2 Oxidized [2Fe-2S] ferredoxin (R12423, EC 2.8.1.8). Catalysed by lipoyl synthase: NG665_07110.
3. From the substrate of step 1: Octanoyl-[acp] => [Glycine cleavage system H]-N6-octanoyl-L-lysine. Reaction R12428. No gene is listed for this step.
4. [Glycine cleavage system H]-N6-octanoyl-L-lysine => Dihydrolipoylprotein. [Glycine cleavage system H]-N6-octanoyl-L-lysine + [Fe-S] cluster scaffold protein carrying a [4Fe-4S]2+ cluster + 2 S-Adenosyl-L-methionine + 2 Reduced [2Fe-2S] ferredoxin + 8 H+ <=> Dihydrolipoylprotein + [Fe-S] cluster scaffold protein + 2 Hydrogen sulfide + 4 Fe2+ + 2 L-Methionine + 2 5'-Deoxyadenosine + 2 Oxidized [2Fe-2S] ferredoxin (R12424, EC 2.8.1.8). Catalysed by lipoyl synthase: NG665_07110.

Further reactions:
  Dihydrolipoylprotein <=> Lipoylprotein. Dihydrolipoylprotein + NAD+ <=> Lipoylprotein + NADH + H+ (R03815, EC 1.8.1.4). Catalysed by dihydrolipoyl dehydrogenase: lpdA.
  2-Oxoglutarate + Thiamin diphosphate => 3-Carboxy-1-hydroxypropyl-ThPP. 2-Oxoglutarate + Thiamin diphosphate <=> 3-Carboxy-1-hydroxypropyl-ThPP + CO2 (R00621, EC 1.2.4.2). Catalysed by multifunctional 2-oxoglutarate metabolism enzyme: NG665_01520.
  3-Carboxy-1-hydroxypropyl-ThPP + Enzyme N6-(lipoyl)lysine <=> [Dihydrolipoyllysine-residue succinyltransferase] S-succinyldihydrolipoyllysine + Thiamin diphosphate (R03316, EC 1.2.4.2). Catalysed by multifunctional 2-oxoglutarate metabolism enzyme: NG665_01520.
  [Dihydrolipoyllysine-residue succinyltransferase] S-succinyldihydrolipoyllysine => Succinyl-CoA + Enzyme N6-(dihydrolipoyl)lysine. Succinyl-CoA + Enzyme N6-(dihydrolipoyl)lysine <=> CoA + [Dihydrolipoyllysine-residue succinyltransferase] S-succinyldihydrolipoyllysine (R02570, EC 2.3.1.61). Catalysed by multifunctional 2-oxoglutarate metabolism enzyme: NG665_01520.

This pathway is Lipoic acid metabolism - Arcanobacterium pinnipediorum.
KEGG pathway apii00785
Class: Metabolism > Metabolism of cofactors and vitamins

Modules complete in this genome:
  Pyruvate oxidation, pyruvate => acetyl-CoA (M00307)
